A KEGG organism pathway
Organism: Malaciobacter molluscorum (Prokaryotes > Bacteria > Campylobacterota > Malaciobacter)
Derived from the reference map by orthology, which does not show that the pathway is active here.

## Genes
* mfd (AMOL_0464): transcription-repair coupling factor [K03723; EC 5.6.2.4]
* uvrA (AMOL_1693): UvrABC nucleotide excision repair complex, subunit UvrA [K03701]
* uvrB (AMOL_0731): UvrABC nucleotide excision repair complex, subunit UvrB [K03702]
* uvrC (AMOL_0869): UvrABC nucleotide excision repair complex, subunit UvrC [K03703]
* AMOL_0291: UvrD/REP family helicase [K03657; EC 5.6.2.4]
* rep (AMOL_0617): ATP-dependent DNA helicase [K03657; EC 5.6.2.4]
* ligA (AMOL_1348): DNA ligase, NAD-dependent [K01972; EC 6.5.1.2]

Name of this pathway: Nucleotide excision repair - Malaciobacter molluscorum
KEGG pathway amol03420
Class: Genetic Information Processing > Replication and repair

Nucleotide excision repair (NER) is a mechanism to recognize and repair bulky DNA damage caused by compounds, environmental carcinogens, and exposure to UV-light. In humans hereditary defects in the NER pathway are linked to at least three diseases: xeroderma pigmentosum (XP), Cockayne syndrome (CS), and trichothiodystrophy (TTD). The repair of damaged DNA involves at least 30 polypeptides within two different sub-pathways of NER known as transcription-coupled repair (TCR-NER) and global genome repair (GGR-NER). TCR refers to the expedited repair of lesions located in the actively transcribed strand of genes by RNA polymerase II (RNAP II). In GGR-NER the first step of damage recognition involves XPC-hHR23B complex together with XPE complex (in prokaryotes, uvrAB complex). The following steps of GGR-NER and TCR-NER are similar.
